A KEGG organism pathway
Organism: Nannochloropsis gaditana (Eukaryotes > Protists > Stramenopiles > Eustigmatophytes)
Derived from the reference map by orthology, which does not show that the pathway is active here.

[Reactions]
  Thiamin diphosphate => Thiamin triphosphate. Thiamin diphosphate + ADP <=> Thiamin triphosphate + AMP (R11319, EC 2.7.4.3). Catalysed by adenylate kinase: AK (NGA_0689700).
  D-Glyceraldehyde 3-phosphate + Pyruvate => 1-Deoxy-D-xylulose 5-phosphate. Pyruvate + D-Glyceraldehyde 3-phosphate <=> 1-Deoxy-D-xylulose 5-phosphate + CO2 (R05636, EC 2.2.1.7). Catalysed by 1-deoxy-D-xylulose-5-phosphate synthase: DXS (NGA_0220301).

The pathway described above: Thiamine metabolism - Nannochloropsis gaditana
KEGG pathway ngd00730
Class: Metabolism > Metabolism of cofactors and vitamins
